long-chain fatty acid activation

Organism: Zea mays CML228
Source: MaizeGDB_E2P2_CML228 E2P2 pathway table (computationally predicted pathway/genome database)

Reactions in order:
1. a long-chain fatty acid + coenzyme A + ATP => a long-chain fatty acyl-CoA + diphosphate + AMP (EC 6.2.1.3; RXN-7904)
   enzyme: long-chain-fatty-acid--CoA ligase, encoded by Zm00022ab083560, Zm00022ab094470, Zm00022ab120380, Zm00022ab153830, Zm00022ab158130, Zm00022ab158330, Zm00022ab159520, Zm00022ab198480, Zm00022ab199330, Zm00022ab203450, Zm00022ab204600, Zm00022ab204610, Zm00022ab371520, Zm00022ab382200, Zm00022ab410580, Zm00022ab414030, Zm00022ab423500, Zm00022ab440680

Genes (18): Zm00022ab083560, Zm00022ab094470, Zm00022ab120380, Zm00022ab153830, Zm00022ab158130, Zm00022ab158330, Zm00022ab159520, Zm00022ab198480, Zm00022ab199330, Zm00022ab203450, Zm00022ab204600, Zm00022ab204610, Zm00022ab371520, Zm00022ab382200, Zm00022ab410580, Zm00022ab414030, Zm00022ab423500, Zm00022ab440680

Identifier: PWY-5143
Synonyms: long-chain acyl-CoA synthetase pathway
Pathway class: Metabolite Activation; Fatty Acid and Lipid Biosynthesis
Evidence in the reference record: experimental

Summary (from the reference record of this pathway):
Acyl-CoA synthetases (ACS) are important in intracellular movements of fatty acids. Intracellular membranes are generally barriers of acyl-CoAs, thus fatty acid transport involves the generation of free fatty acids and subsequent activation to acyl-CoAs after crossing the membrane. Acyl-CoAs are substrates for the biosynthesis of seed storage lipids, membrane lipids, wax, cutin and suberin. In plant cells, ACS activity has been detected in plastids, oil bodies, peroxisomes, mitochondria, and the ER. The Arabidopsis genome has nine functional genes encoding acyl-CoA synthetase[PMID 12177484]. Genetic and biochemical evidence have sorted physiological roles for some of them. The plastidial LACS9 contributes to the activation of de novo synthesized fatty acids during their exporting from the chloroplast[PMID 12177483]. LACS6 and LACS7 are peroxisome-localized and are involved in fatty acids beta-oxidation (fatty acid β-oxidation II (peroxisome)) in the peroxisome[PMID 12366803]. LACS2 is required for cutin biosynthesis (cutin biosynthesis). LACS2 was shown to activate the cutin monomer 16-hydroxypalmitate[PMID 14973169]. The resulted 16-hydroxypalmitoyl-CoA is a substrate for the second hydroxylation to yield another cutin monomer 10,16-dihydroxypalmitate.
